# Photosynthesis > photophosphorylation > photosystem II > assembly > psbJ/psbN-translation activator (LPE1)

Organism: Digitaria exilis
Source: MapMan bin assignment (PLAZA 5.0)

Genes assigned to this bin (2):
- Dexi3A01G0028400
- Dexi3B01G0029320

Identifier: 1.1.1.3.20
Parent bin: Photosynthesis > photophosphorylation > photosystem II > assembly
